# Polyketide sugar unit biosynthesis - Olivibacter sp. LS-1
KEGG pathway oli00523
Organism: Olivibacter sp. LS-1 (Prokaryotes > Bacteria > Bacteroidota > Olivibacter)
Genes are placed on KEGG's reference pathway by orthology. The organism may not use every step.
Class: Metabolism > Metabolism of terpenoids and polyketides

## dTDP-L-Rha biosynthesis, Glc-1P => dTDP-L-Rha (module M00793, complete in this genome)
1) D-Glucose 1-phosphate => dTDP-glucose. dTTP + D-Glucose 1-phosphate <=> Diphosphate + dTDP-glucose (R02328, EC 2.7.7.24). Catalysed by glucose-1-phosphate thymidylyltransferase: rfbA (FKG96_05705).
2) dTDP-glucose => dTDP-4-oxo-6-deoxy-D-glucose. dTDP-glucose <=> dTDP-4-oxo-6-deoxy-D-glucose + H2O (R06513, EC 4.2.1.46). Catalysed by dTDP-glucose 4,6-dehydratase: FKG96_02195, rfbB (FKG96_02205), FKG96_07040.
3) dTDP-4-oxo-6-deoxy-D-glucose <=> dTDP-4-dehydro-beta-L-rhamnose (R06514, EC 5.1.3.13). Catalysed by dTDP-4-dehydrorhamnose 3,5-epimerase: rfbC (FKG96_04775).
4) dTDP-4-dehydro-beta-L-rhamnose => dTDP-L-rhamnose. dTDP-L-rhamnose + NADP+ <=> dTDP-4-dehydro-beta-L-rhamnose + NADPH + H+ (R02777, EC 1.1.1.133). Catalysed by dTDP-4-dehydrorhamnose reductase: rfbD (FKG96_07270), FKG96_08480.

## Modules complete in this genome
* dTDP-L-Rha biosynthesis, Glc-1P => dTDP-L-Rha (M00793)
